Phospholipid metabolism in Bartonella rattimassiliensis 15908

Class: Lipid metabolism. Proteins placed by automatic annotation (unreviewed entries).

Member: acyl phosphate:glycerol-3-phosphate acyltransferase (EC 2.3.1.275). Genes: plsY (MCY_01628, J0QIU0)
  an acyl phosphate + sn-glycerol 3-phosphate = a 1-acyl-sn-glycero-3-phosphate + phosphate [RHEA:34075]
Member: phosphate acyltransferase (EC 2.3.1.274). Genes: plsX (MCY_00409, J1JS72)
  a fatty acyl-[ACP] + phosphate = an acyl phosphate + holo-[ACP] [RHEA:42292]
